L-histidine biosynthesis in Bifidobacterium goeldii

Class: Amino-acid biosynthesis. Proteins placed by automatic annotation (unreviewed entries).

Sub-pathway: L-histidine from 5-phospho-alpha-D-ribose 1-diphosphate
Step 1 of 9: ATP phosphoribosyltransferase (EC 2.4.2.17). Genes: hisG (D2E25_0112, A0A430FLR2)
  1-(5-phospho-beta-D-ribosyl)-ATP + diphosphate = 5-phospho-alpha-D-ribose 1-diphosphate + ATP [RHEA:18473]
Step 2 of 9: phosphoribosyl-ATP diphosphatase (EC 3.6.1.31). Genes: hisE (D2E25_0111, A0A430FLL4)
  1-(5-phospho-beta-D-ribosyl)-ATP + H2O = 1-(5-phospho-beta-D-ribosyl)-5'-AMP + diphosphate + H(+) [RHEA:22828]
Step 3 of 9: phosphoribosyl-AMP cyclohydrolase (EC 3.5.4.19); phosphoribosyl-ATP diphosphatase (EC 3.6.1.31). Genes: hisI (D2E25_1266, A0A430FK72)
  1-(5-phospho-beta-D-ribosyl)-5'-AMP + H2O = 1-(5-phospho-beta-D-ribosyl)-5-[(5-phospho-beta-D-ribosylamino)methylideneamino]imidazole-4-carboxamide [RHEA:20049]
  1-(5-phospho-beta-D-ribosyl)-ATP + H2O = 1-(5-phospho-beta-D-ribosyl)-5'-AMP + diphosphate + H(+) [RHEA:22828]
Step 4 of 9: 1-(5-phosphoribosyl)-5-[(5-phosphoribosylamino)methylideneamino]imidazole-4-carboxamide isomerase (EC 5.3.1.16). Genes: hisA (D2E25_0588, A0A430FN71)
  1-(5-phospho-beta-D-ribosyl)-5-[(5-phospho-beta-D-ribosylamino)methylideneamino]imidazole-4-carboxamide = 5-[(5-phospho-1-deoxy-D-ribulos-1-ylimino)methylamino]-1-(5-phospho-beta-D-ribosyl)imidazole-4-carboxamide [RHEA:15469]
Step 5 of 9: imidazole glycerol-phosphate synthase (EC 4.3.2.10). Genes: hisF (D2E25_1265, A0A430FKL0)
  5-[(5-phospho-1-deoxy-D-ribulos-1-ylimino)methylamino]-1-(5-phospho-beta-D-ribosyl)imidazole-4-carboxamide + L-glutamine = D-erythro-1-(imidazol-4-yl)glycerol 3-phosphate + 5-amino-1-(5-phospho-beta-D-ribosyl)imidazole-4-carboxamide + L-glutamate + H(+) [RHEA:24793]
Step 5 of 9: imidazole glycerol-phosphate synthase (EC 4.3.2.10); glutaminase (EC 3.5.1.2). Genes: hisH (D2E25_0589, A0A430FN83)
  5-[(5-phospho-1-deoxy-D-ribulos-1-ylimino)methylamino]-1-(5-phospho-beta-D-ribosyl)imidazole-4-carboxamide + L-glutamine = D-erythro-1-(imidazol-4-yl)glycerol 3-phosphate + 5-amino-1-(5-phospho-beta-D-ribosyl)imidazole-4-carboxamide + L-glutamate + H(+) [RHEA:24793]
  L-glutamine + H2O = L-glutamate + NH4(+) [RHEA:15889]
Step 6 of 9: imidazoleglycerol-phosphate dehydratase (EC 4.2.1.19). Genes: hisB (D2E25_0591, A0A430FN70)
  D-erythro-1-(imidazol-4-yl)glycerol 3-phosphate = 3-(imidazol-4-yl)-2-oxopropyl phosphate + H2O [RHEA:11040]
Step 7 of 9: histidinol-phosphate transaminase (EC 2.6.1.9). Genes: hisC (D2E25_0592, A0A430FN86)
  L-histidinol phosphate + 2-oxoglutarate = 3-(imidazol-4-yl)-2-oxopropyl phosphate + L-glutamate [RHEA:23744]
Step 9 of 9: histidinol dehydrogenase (EC 1.1.1.23). Genes: hisD (D2E25_0593, A0A430FN78)
  L-histidinol + 2 NAD(+) + H2O = L-histidine + 2 NADH + 3 H(+) [RHEA:20641]
